One subsystem of AGORA2 Faecalitalea cylindroides ATCC 27803, a genome-scale metabolic model of Faecalitalea cylindroides ATCC 27803, version 2.01: 88 reactions and 104 genes.

reaction | equation | compartment | EC | gene rule | PMID
Demand for ATP, Cytosolic | ATP + H2O → ADP + H+ + phosphate | cytosol | - | - | -
DNA replication | → DNA replication | cytosol | - | (HMPREF0367_RS03080 and HMPREF0367_RS04505 and HMPREF0367_RS04460 and HMPREF0367_RS04475 and HMPREF0367_RS05025 and (HMPREF0367_RS01730 or HMPREF0367_RS07455) and HMPREF0367_RS01425 and HMPREF0367_RS04455 and (HMPREF0367_RS08005 or HMPREF0367_RS00480) and HMPREF0367_RS00210 and HMPREF0367_RS00215 and (HMPREF0367_RS05915 or HMPREF0367_RS02205) and HMPREF0367_RS00850 and HMPREF0367_RS01775 and HMPREF0367_RS04480 and HMPREF0367_RS10110) or HMPREF0367_RS01295 or HMPREF0367_RS04185 | -
Protein biosynthesis | → Protein biosynthesis | cytosol | - | ((HMPREF0367_RS04235 or HMPREF0367_RS05605) and HMPREF0367_RS01165 and HMPREF0367_RS09825 and HMPREF0367_RS00185 and HMPREF0367_RS00555 and HMPREF0367_RS01170 and HMPREF0367_RS09780 and HMPREF0367_RS08745 and HMPREF0367_RS00550 and HMPREF0367_RS08465 and HMPREF0367_RS00505 and HMPREF0367_RS06275 and HMPREF0367_RS02835 and HMPREF0367_RS01810 and HMPREF0367_RS00520 and HMPREF0367_RS00545 and HMPREF0367_RS00405 and (HMPREF0367_RS08390 or HMPREF0367_RS01805) and HMPREF0367_RS08515 and HMPREF0367_RS00165 and HMPREF0367_RS00595 and HMPREF0367_RS01450 and HMPREF0367_RS09310 and HMPREF0367_RS08470 and HMPREF0367_RS00565 and HMPREF0367_RS07745 and HMPREF0367_RS02210 and HMPREF0367_RS07750 and HMPREF0367_RS08520 and HMPREF0367_RS02200 and HMPREF0367_RS09820 and HMPREF0367_RS04440 and HMPREF0367_RS01720 and HMPREF0367_RS00590 and HMPREF0367_RS01410 and HMPREF0367_RS00575 and HMPREF0367_RS01710 and HMPREF0367_RS00515 and HMPREF0367_RS03170 and HMPREF0367_RS01470 and HMPREF0367_RS00510 and HMPREF0367_RS04490 and HMPREF0367_RS08395 and HMPREF0367_RS09760 and HMPREF0367_RS01815 and HMPREF0367_RS00560 and HMPREF0367_RS01785 and HMPREF0367_RS08145 and HMPREF0367_RS05305 and HMPREF0367_RS00535 and (HMPREF0367_RS03215 or HMPREF0367_RS06230) and HMPREF0367_RS03420 and HMPREF0367_RS00170 and HMPREF0367_RS03175 and HMPREF0367_RS04565 and HMPREF0367_RS00530 and HMPREF0367_RS00525 and HMPREF0367_RS04890 and HMPREF0367_RS00570 and HMPREF0367_RS01800 and HMPREF0367_RS10160 and HMPREF0367_RS06210 and HMPREF0367_RS01160 and HMPREF0367_RS03000 and HMPREF0367_RS09755 and HMPREF0367_RS01780 and HMPREF0367_RS06390 and HMPREF0367_RS03035 and HMPREF0367_RS00540 and HMPREF0367_RS08400) or HMPREF0367_RS08510 or HMPREF0367_RS04710 or HMPREF0367_RS08525 | -
RNA transcription | → RNA transcription | cytosol | - | (HMPREF0367_RS00600 or HMPREF0367_RS03640) and HMPREF0367_RS03130 and HMPREF0367_RS00680 and HMPREF0367_RS01290 and HMPREF0367_RS00680 and HMPREF0367_RS04180 and HMPREF0367_RS04435 | -
Boundary reactions, cytosol, leaves the system: Hydroquinone.
Boundary reactions, cytosol, both ways: 4,5-dihydroxy-2,3-pentanedione; Produced biomass; Peptidoglycan polymer (n-1 subunits).
Boundary reactions, extracellular space, both ways: 1,2-Diacyl-sn-glycerol (dioctadecanoyl, n-C18:0); meso-2,6-Diaminoheptanedioate; 4-hydroxybenzoate; Acetate; Acetaldehyde; N-acetyl-D-glucosamine; S-Adenosyl-L-homocysteine; L-alanine; S-Adenosyl-L-methionine; Arbutin; L-arginine; Biotin; Butyrate; calcium(2+); Cadmium; cellobiose; Chloride; Carbon dioxide; Co2+; chromate; Cu2+; L-cysteine; Ethanol; Fe2+; Fe3+; Folate; Formate; D-Fructose; Fumarate; galactitol; D-Glucosamine; D-glucose; Gly-Cys; Reduced glutathione; proton; Water; Hg2+; L-isoleucine; potassium; D-lactate; L-lactate; L-leucine; L-lysine; Maltose; D-Mannose; D-Methionine; L-methionine; L-methionine-R-sulfoxide; L-Methionine Sulfoxide; magnesium; Mn2+; D-Mannitol; Sodium; Ammonium; NMN; O2; Ornithine; Lead; L-phenylalanine; Protoheme; hydrogenphosphate; (R)-Pantothenate; Putrescine; Pyridoxal; Pyruvate; Riboflavin; Salicin; D-glucitol; Siroheme; sulfate; Spermidine; Succinate; Sucrose; Thiamin; Trehalose; L-tryptophan; uracil; L-valine; Xanthine; Zinc.

Genes: HMPREF0367_RS03080, HMPREF0367_RS04505, HMPREF0367_RS04460, HMPREF0367_RS04475, HMPREF0367_RS05025, HMPREF0367_RS01730, HMPREF0367_RS07455, HMPREF0367_RS01425, HMPREF0367_RS04455, HMPREF0367_RS08005, HMPREF0367_RS00480, HMPREF0367_RS00210, HMPREF0367_RS00215, HMPREF0367_RS05915, HMPREF0367_RS02205, HMPREF0367_RS00850, HMPREF0367_RS01775, HMPREF0367_RS04480, HMPREF0367_RS10110, HMPREF0367_RS01295, HMPREF0367_RS04185, HMPREF0367_RS04235, HMPREF0367_RS05605, HMPREF0367_RS01165, HMPREF0367_RS09825, HMPREF0367_RS00185, HMPREF0367_RS00555, HMPREF0367_RS01170, HMPREF0367_RS09780, HMPREF0367_RS08745, HMPREF0367_RS00550, HMPREF0367_RS08465, HMPREF0367_RS00505, HMPREF0367_RS06275, HMPREF0367_RS02835, HMPREF0367_RS01810, HMPREF0367_RS00520, HMPREF0367_RS00545, HMPREF0367_RS00405, HMPREF0367_RS08390, HMPREF0367_RS01805, HMPREF0367_RS08515, HMPREF0367_RS00165, HMPREF0367_RS00595, HMPREF0367_RS01450, HMPREF0367_RS09310, HMPREF0367_RS08470, HMPREF0367_RS00565, HMPREF0367_RS07745, HMPREF0367_RS02210, HMPREF0367_RS07750, HMPREF0367_RS08520, HMPREF0367_RS02200, HMPREF0367_RS09820, HMPREF0367_RS04440, HMPREF0367_RS01720, HMPREF0367_RS00590, HMPREF0367_RS01410, HMPREF0367_RS00575, HMPREF0367_RS01710, HMPREF0367_RS00515, HMPREF0367_RS03170, HMPREF0367_RS01470, HMPREF0367_RS00510, HMPREF0367_RS04490, HMPREF0367_RS08395, HMPREF0367_RS09760, HMPREF0367_RS01815, HMPREF0367_RS00560, HMPREF0367_RS01785, HMPREF0367_RS08145, HMPREF0367_RS05305, HMPREF0367_RS00535, HMPREF0367_RS03215, HMPREF0367_RS06230, HMPREF0367_RS03420, HMPREF0367_RS00170, HMPREF0367_RS03175, HMPREF0367_RS04565, HMPREF0367_RS00530, HMPREF0367_RS00525, HMPREF0367_RS04890, HMPREF0367_RS00570, HMPREF0367_RS01800, HMPREF0367_RS10160, HMPREF0367_RS06210, HMPREF0367_RS01160, HMPREF0367_RS03000, HMPREF0367_RS09755, HMPREF0367_RS01780, HMPREF0367_RS06390, HMPREF0367_RS03035, HMPREF0367_RS00540, HMPREF0367_RS08400, HMPREF0367_RS08510, HMPREF0367_RS04710, HMPREF0367_RS08525, HMPREF0367_RS00600, HMPREF0367_RS03640, HMPREF0367_RS03130, HMPREF0367_RS00680, HMPREF0367_RS01290, HMPREF0367_RS04180, HMPREF0367_RS04435

Subsystem: Exchange/demand reaction